Methylglyoxal degradation in Paracoccus contaminans

Class: Secondary metabolite metabolism. Proteins placed by automatic annotation (unreviewed entries).

Sub-pathway: (R)-lactate from methylglyoxal
Step 2 of 2: hydroxyacylglutathione hydrolase (EC 3.1.2.6). Genes: gloB (B0A89_13975, A0A1W6D1F5)
  an S-(2-hydroxyacyl)glutathione + H2O = a 2-hydroxy carboxylate + glutathione + H(+) [RHEA:21864]
